# 4 > 1 > 1 > 4 > 2 > 1

Organism: Solanum tuberosum
Source: MapMan bin assignment (Mercator4 v7, UniTato)

Genes assigned to this bin (1):
- Soltu.DM.08G007450

Identifier: 4.1.1.4.2.1
Parent bin: 4 > 1 > 1 > 4 > 2
